Steroid degradation - Acidihalobacter ferrooxydans
KEGG pathway afy00984
Organism: Acidihalobacter ferrooxydans (Prokaryotes > Bacteria > other Gammaproteobacteria > Acidihalobacter)
The steps and any description are KEGG's general ones. This genome's genes are matched to them by orthology.
Class: Metabolism > Xenobiotics biodegradation and metabolism

[Reactions]
3-[(3aS,4S,5R,7aS)-5-Hydroxy-7a-methyl-1-oxooctahydro-1H-inden-4-yl]-3-oxopropanoyl-CoA => Acetyl-CoA + (3aS,4S,5R,7aS)-5-Hydroxy-7a-methyl-1-oxooctahydro-1H-indene-4-carboxyl-CoA. 3-[(3aS,4S,5R,7aS)-5-Hydroxy-7a-methyl-1-oxooctahydro-1H-inden-4-yl]-3-oxopropanoyl-CoA + CoA <=> (3aS,4S,5R,7aS)-5-Hydroxy-7a-methyl-1-oxooctahydro-1H-indene-4-carboxyl-CoA + Acetyl-CoA (R13479, EC 2.3.1.16). Catalysed by acetyl-CoA acyltransferase: BW247_03020.
9-Carboxy-6-methyl-3,7-dioxononanoyl-CoA => Acetyl-CoA + 7-Carboxy-4-methyl-5-oxoheptanoyl-CoA. 9-Carboxy-6-methyl-3,7-dioxononanoyl-CoA + CoA <=> 7-Carboxy-4-methyl-5-oxoheptanoyl-CoA + Acetyl-CoA (R13483, EC 2.3.1.16). Catalysed by acetyl-CoA acyltransferase: BW247_03020.
3,24-Dioxocholest-4-en-26-oyl-CoA => Propanoyl-CoA + 3-Oxochol-4-en-24-oyl-CoA. 3,24-Dioxocholest-4-en-26-oyl-CoA + CoA <=> 3-Oxochol-4-en-24-oyl-CoA + Propanoyl-CoA (R13467, EC 2.3.1.16). Catalysed by acetyl-CoA acyltransferase: BW247_03020.
3,22-Dioxochol-4-en-24-oyl-CoA => Acetyl-CoA + 3-Oxopregnene-20-carboxyl-CoA. 3,22-Dioxochol-4-en-24-oyl-CoA + CoA <=> 3-Oxopregnene-20-carboxyl-CoA + Acetyl-CoA (R13471, EC 2.3.1.16). Catalysed by acetyl-CoA acyltransferase: BW247_03020.
